RNA processing > pre-mRNA splicing > U2-type-intron-specific major spliceosome > U1 small nuclear ribonucleoprotein particle (snRNP) > accessory protein activities > pre-mRNA-processing protein (LUC7)
Chara braunii, MapMan bin assignment (PLAZA 5.0)

Identifier: 16.2.1.1.5.2
Parent bin: RNA processing > pre-mRNA splicing > U2-type-intron-specific major spliceosome > U1 small nuclear ribonucleoprotein particle (snRNP) > accessory protein activities

Genes assigned to this bin (2):
- CBR_g19666
- CBR_g36466
